# Protein biosynthesis > ribosome biogenesis > large ribosomal subunit (LSU) > LSU processome > pre-60S ribosomal subunit nuclear export > export factor (ARX1)

Organism: Punica granatum
Source: MapMan bin assignment (PLAZA 5.0)

Genes assigned to this bin (2):
- PGR004G1748
- PGR004G1298

Identifier: 17.1.2.2.2.2
Parent bin: Protein biosynthesis > ribosome biogenesis > large ribosomal subunit (LSU) > LSU processome > pre-60S ribosomal subunit nuclear export
